# RNA biosynthesis > organelle machinery > RNA polymerase activities > plastid-encoded RNA polymerase (PEP) complex > core components > core component RpoC2

Organism: Lupinus albus
Source: MapMan bin assignment (PLAZA 5.0)

Genes assigned to this bin (2):
- Lalb_Chr09g0335361
- Lalb_Chr09g0335371

Identifier: 15.6.1.2.1.4
Parent bin: RNA biosynthesis > organelle machinery > RNA polymerase activities > plastid-encoded RNA polymerase (PEP) complex > core components
